Pathway: Chloroalkane and chloroalkene degradation - Chania multitudinisentens
KEGG pathway sfo00625
Organism: Chania multitudinisentens (Prokaryotes > Bacteria > Enterobacteria > Chania)
Derived from the reference map by orthology, which does not show that the pathway is active here.
Class: Metabolism > Xenobiotics biodegradation and metabolism

Reactions
- trans-3-Chloro-2-propene-1-ol => trans-3-Chloroallyl aldehyde. trans-3-Chloro-2-propene-1-ol + NAD+ <=> trans-3-Chloroallyl aldehyde + NADH + H+ (R05233, EC 1.1.1.1). Catalysed by S-(hydroxymethyl)glutathione dehydrogenase / alcohol dehydrogenase: Z042_21015; acetaldehyde dehydrogenase / alcohol dehydrogenase: Z042_26095; alcohol dehydrogenase: Z042_11385.
- cis-3-Chloro-2-propene-1-ol => cis-3-Chloroallyl aldehyde. cis-3-Chloro-2-propene-1-ol + NAD+ <=> cis-3-Chloroallyl aldehyde + NADH + H+ (R05234, EC 1.1.1.1). Catalysed by S-(hydroxymethyl)glutathione dehydrogenase / alcohol dehydrogenase: Z042_21015; acetaldehyde dehydrogenase / alcohol dehydrogenase: Z042_26095; alcohol dehydrogenase: Z042_11385.
